Organism: Legionella israelensis. Proteins placed by automatic annotation (unreviewed entries).

Sub-pathway: phosphatidylglycerol from CDP-diacylglycerol
Step 2 of 2: phosphatidylglycerophosphatase (EC 3.1.3.27). Genes: pgpA (Lisr_0514, A0A0W0WI57)
  a 1,2-diacyl-sn-glycero-3-phospho-(1'-sn-glycero-3'-phosphate) + H2O = a 1,2-diacyl-sn-glycero-3-phospho-(1'-sn-glycerol) + phosphate [RHEA:33751]

Pathway: phosphatidylglycerol biosynthesis (phospholipid metabolism) in Legionella israelensis.
